# Peptidoglycan biosynthesis - Haemophilus aegyptius
KEGG pathway haeg00550
Organism: Haemophilus aegyptius (Prokaryotes > Bacteria > other Gammaproteobacteria > Haemophilus)
Genes are placed on KEGG's reference pathway by orthology. The organism may not use every step.
Class: Metabolism > Glycan biosynthesis and metabolism

[Reactions]
* UDP-N-acetyl-alpha-D-glucosamine => UDP-N-acetyl-3-(1-carboxyvinyl)-D-glucosamine. Phosphoenolpyruvate + UDP-N-acetyl-alpha-D-glucosamine <=> UDP-N-acetyl-3-(1-carboxyvinyl)-D-glucosamine + Orthophosphate (R00660, EC 2.5.1.7). Catalysed by UDP-N-acetylglucosamine 1-carboxyvinyltransferase: murA (NCTC8502_01215).
* UDP-N-acetyl-3-(1-carboxyvinyl)-D-glucosamine => UDP-N-acetylmuramate. UDP-N-acetylmuramate + NAD+ <=> UDP-N-acetyl-3-(1-carboxyvinyl)-D-glucosamine + NADH + H+ (R03191, EC 1.3.1.98). Catalysed by UDP-N-acetylmuramate dehydrogenase: murB (NCTC8502_00957).
* UDP-N-acetylmuramate => UDP-N-acetylmuramoyl-L-alanine. ATP + UDP-N-acetylmuramate + L-Alanine <=> ADP + Orthophosphate + UDP-N-acetylmuramoyl-L-alanine (R03193, EC 6.3.2.8). Catalysed by UDP-N-acetylmuramate--alanine ligase: murC (NCTC8502_01263).
* UDP-N-acetylmuramoyl-L-alanine => UDP-N-acetylmuramoyl-L-alanyl-D-glutamate. ATP + UDP-N-acetylmuramoyl-L-alanine + D-Glutamate <=> ADP + Orthophosphate + UDP-N-acetylmuramoyl-L-alanyl-D-glutamate (R02783, EC 6.3.2.9). Catalysed by UDP-N-acetylmuramoylalanine--D-glutamate ligase: murD (NCTC8502_01260).
* UDP-N-acetylmuramoyl-L-alanyl-gamma-D-glutamyl-L-lysine + D-Alanyl-D-alanine => UDPMurNAc(oyl-L-Ala-D-gamma-Glu-L-Lys-D-Ala-D-Ala). ATP + UDP-N-acetylmuramoyl-L-alanyl-gamma-D-glutamyl-L-lysine + D-Alanyl-D-alanine <=> ADP + Orthophosphate + UDPMurNAc(oyl-L-Ala-D-gamma-Glu-L-Lys-D-Ala-D-Ala) (R04573, EC 6.3.2.10). Catalysed by UDP-N-acetylmuramoyl-tripeptide--D-alanyl-D-alanine ligase: murF (NCTC8502_01258).
* UDPMurNAc(oyl-L-Ala-D-gamma-Glu-L-Lys-D-Ala-D-Ala) + di-trans,poly-cis-Undecaprenyl phosphate => MurAc(oyl-L-Ala-D-gamma-Glu-L-Lys-D-Ala-D-Ala)-diphospho-undecaprenol. UDPMurNAc(oyl-L-Ala-D-gamma-Glu-L-Lys-D-Ala-D-Ala) + di-trans,poly-cis-Undecaprenyl phosphate <=> UMP + MurAc(oyl-L-Ala-D-gamma-Glu-L-Lys-D-Ala-D-Ala)-diphospho-undecaprenol (R05629, EC 2.7.8.13). Catalysed by phospho-N-acetylmuramoyl-pentapeptide-transferase: mraY (NCTC8502_01259).
* MurAc(oyl-L-Ala-D-gamma-Glu-L-Lys-D-Ala-D-Ala)-diphospho-undecaprenol => Undecaprenyl-diphospho-N-acetylmuramoyl-(N-acetylglucosamine)-L-alanyl-gamma-D-glutamyl-L-lysyl-D-alanyl-D-alanine. MurAc(oyl-L-Ala-D-gamma-Glu-L-Lys-D-Ala-D-Ala)-diphospho-undecaprenol + UDP-N-acetyl-alpha-D-glucosamine <=> Undecaprenyl-diphospho-N-acetylmuramoyl-(N-acetylglucosamine)-L-alanyl-gamma-D-glutamyl-L-lysyl-D-alanyl-D-alanine + UDP (R05662, EC 2.4.1.227). Catalysed by UDP-N-acetylglucosamine--N-acetylmuramyl-(pentapeptide) pyrophosphoryl-undecaprenol N-acetylglucosamine transferase: murG (NCTC8502_01262).
* UDP-N-acetylmuramoyl-L-alanyl-D-glutamate => UDP-N-acetylmuramoyl-L-alanyl-gamma-D-glutamyl-meso-2,6-diaminopimelate. ATP + UDP-N-acetylmuramoyl-L-alanyl-D-glutamate + meso-2,6-Diaminoheptanedioate <=> ADP + Orthophosphate + UDP-N-acetylmuramoyl-L-alanyl-gamma-D-glutamyl-meso-2,6-diaminopimelate (R02788, EC 6.3.2.13). Catalysed by UDP-N-acetylmuramoyl-L-alanyl-D-glutamate--2,6-diaminopimelate ligase: murE (NCTC8502_01257).
* UDP-N-acetylmuramoyl-L-alanyl-gamma-D-glutamyl-meso-2,6-diaminopimelate + D-Alanyl-D-alanine => UDP-N-acetylmuramoyl-L-alanyl-D-glutamyl-6-carboxy-L-lysyl-D-alanyl-D-alanine. ATP + UDP-N-acetylmuramoyl-L-alanyl-gamma-D-glutamyl-meso-2,6-diaminopimelate + D-Alanyl-D-alanine <=> ADP + Orthophosphate + UDP-N-acetylmuramoyl-L-alanyl-D-glutamyl-6-carboxy-L-lysyl-D-alanyl-D-alanine (R04617, EC 6.3.2.10). Catalysed by UDP-N-acetylmuramoyl-tripeptide--D-alanyl-D-alanine ligase: murF.
* UDP-N-acetylmuramoyl-L-alanyl-D-glutamyl-6-carboxy-L-lysyl-D-alanyl-D-alanine + di-trans,poly-cis-Undecaprenyl phosphate => Undecaprenyl-diphospho-N-acetylmuramoyl-L-alanyl-D-glutamyl-meso-2,6-diaminopimeloyl-D-alanyl-D-alanine. UDP-N-acetylmuramoyl-L-alanyl-D-glutamyl-6-carboxy-L-lysyl-D-alanyl-D-alanine + di-trans,poly-cis-Undecaprenyl phosphate <=> UMP + Undecaprenyl-diphospho-N-acetylmuramoyl-L-alanyl-D-glutamyl-meso-2,6-diaminopimeloyl-D-alanyl-D-alanine (R05630, EC 2.7.8.13). Catalysed by phospho-N-acetylmuramoyl-pentapeptide-transferase: mraY.
* Undecaprenyl-diphospho-N-acetylmuramoyl-L-alanyl-D-glutamyl-meso-2,6-diaminopimeloyl-D-alanyl-D-alanine => Undecaprenyl-diphospho-N-acetylmuramoyl-(N-acetylglucosamine)-L-alanyl-D-glutamyl-meso-2,6-diaminopimeloyl-D-alanyl-D-alanine. Undecaprenyl-diphospho-N-acetylmuramoyl-L-alanyl-D-glutamyl-meso-2,6-diaminopimeloyl-D-alanyl-D-alanine + UDP-N-acetyl-alpha-D-glucosamine <=> Undecaprenyl-diphospho-N-acetylmuramoyl-(N-acetylglucosamine)-L-alanyl-D-glutamyl-meso-2,6-diaminopimeloyl-D-alanyl-D-alanine + UDP (R05032, EC 2.4.1.227). Catalysed by UDP-N-acetylglucosamine--N-acetylmuramyl-(pentapeptide) pyrophosphoryl-undecaprenol N-acetylglucosamine transferase: murG.
* UDP-N-acetyl-3-(1-carboxyvinyl)-D-glucosamine => UDP-N-acetylmuramate. UDP-N-acetylmuramate + NADP+ <=> UDP-N-acetyl-3-(1-carboxyvinyl)-D-glucosamine + NADPH + H+ (R03192, EC 1.3.1.98). Catalysed by UDP-N-acetylmuramate dehydrogenase: murB.
* D-Alanine <=> D-Alanyl-D-alanine. ATP + 2 D-Alanine <=> ADP + Orthophosphate + D-Alanyl-D-alanine (R01150, EC 6.3.2.4). Catalysed by D-alanine-D-alanine ligase: ddlB (NCTC8502_01264).
* trans,trans-Farnesyl diphosphate => di-trans,poly-cis-Undecaprenyl diphosphate. trans,trans-Farnesyl diphosphate + 8 Isopentenyl diphosphate <=> di-trans,poly-cis-Undecaprenyl diphosphate + 8 Diphosphate (R06447, EC 2.5.1.31). Catalysed by undecaprenyl diphosphate synthase: uppS (NCTC8502_00081).

[Other genes on the map]
* pbpD (NCTC8502_00173): biosynthetic peptidoglycan transglycosylase [K03814; EC 2.4.99.28]
* mrcA (NCTC8502_00698): penicillin-binding protein 1a [K05366; EC 2.4.99.28, 3.4.16.4]
* mrcB (NCTC8502_01906): penicillin-binding protein 1b [K05365; EC 2.4.99.28, 3.4.16.4]
* pbpA (NCTC8502_01968): transpeptidase involved in peptidoglycan synthesis (penicillin-binding protein 2) [K05515; EC 3.4.16.4]
* ftsI (NCTC8502_01256): transpeptidase involved in septal peptidoglycan synthesis (penicillin-binding protein 3) [K03587; EC 3.4.16.4]
* dacA (NCTC8502_01965): D-alanyl-D-alanine carboxypeptidase [K07258; EC 3.4.16.4]
* dacB (NCTC8502_01680): D-alanyl-D-alanine carboxypeptidase [K07259; EC 3.4.16.4, 3.4.21.-]
